# Sulfur metabolism - Nitrosomonas domestica wSCUT-1
KEGG pathway ndm00920
Organism: Nitrosomonas domestica wSCUT-1
Projected from a reference pathway through KEGG orthologs, so not all of it need apply to this organism.
Only part of this genome's gene assignments is listed here.
Class: Metabolism > Energy metabolism

[Reactions]
  Sulfate <=> Adenylyl sulfate. ATP + Sulfate <=> Diphosphate + Adenylyl sulfate (R00529, EC 2.7.7.4). Catalysed by sulfate adenylyltransferase subunit 2: cysD (RBH92_14110).
